Organism: Mus musculus (translated from human by orthology)

Regulation collected from pathway and interaction resources:
- Lhx4 (LIM/homeobox protein Lhx4) acts on [this gene product] [SPIKE; PMID 11470784, 12118377]
- Atf3 (Cyclic AMP-dependent transcription factor ATF-3) activates [this gene product] [SPIKE; PMID 15961508]
- Fos (Protein c-Fos) activates [this gene product] [SPIKE; PMID 15961508]
- Jun (Transcription factor Jun) activates [this gene product] [SPIKE; PMID 15961508]
- Signalling regulators without a cited paper, each activates [this gene product]: Creb1, Pth [Wang]
- Signalling regulators without a cited paper, each acts on [this gene product]: Map3k3 [PhosphoPoint]
- Signalling regulators without a cited paper, each inhibits [this gene product]: Nr3c1 [Wang]
- Creb1 (Cyclic AMP-responsive element-binding protein 1) induces transcription of [this gene product] [ExTRI, NTNU.Curated, RegNetwork, TFactS, TRED, TRRUST, DoRothEA confidence A; PMID 10341006, 11014230, 11518798, 15637148, 21986493]
- Msx1 (Homeobox protein MSX-1) represses transcription of [this gene product] [ExTRI, GEREDB, NTNU.Curated, TFactS, TRRUST, DoRothEA confidence D; PMID 18379900, 19262020, 23371388]
- Nr5a1 (Steroidogenic factor 1) induces transcription of [this gene product] [ExTRI, NTNU.Curated; PMID 12193378, 12920232, 14596681]
- Thrb (Thyroid hormone receptor beta) represses transcription of [this gene product] [DoRothEA-A, ExTRI, HTRI, HTRIdb, NTNU.Curated, TRRUST, DoRothEA confidence A; PMID 2480596, 9605924, 9709914]
- Atf1 (Cyclic AMP-dependent transcription factor ATF-1) induces transcription of [this gene product] [ExTRI, NTNU.Curated, RegNetwork, TRED, TRRUST, DoRothEA confidence A; PMID 10341006, 11014230]
- Ets2 (Protein C-ets-2) induces transcription of [this gene product] [ExTRI, NTNU.Curated, RegNetwork, TRED, TRRUST, DoRothEA confidence A; PMID 15637148, 22446105]
- Jun (Transcription factor Jun) represses transcription of [this gene product] [ExTRI, NTNU.Curated, RegNetwork, TRED, DoRothEA confidence D; PMID 11518798, 19131506]
- Lhx2 (LIM/homeobox protein Lhx2) induces transcription of [this gene product] [GOA, Pavlidis2021, SIGNOR; PMID 18565323, 7513049]
- Lhx3 (LIM/homeobox protein Lhx3) induces transcription of [this gene product] [ExTRI, NTNU.Curated, SIGNOR; PMID 10931853, 19444006]
- Pou1f1 (Pituitary-specific positive transcription factor 1) induces transcription of [this gene product] [GEREDB, TRRUST, DoRothEA confidence D; PMID 11081207, 15817838]
- Pou5f1 (POU domain, class 5, transcription factor 1) represses transcription of [this gene product] [ExTRI, NTNU.Curated; PMID 22446105, 9328347]
- Thra (Thyroid hormone receptor alpha) represses transcription of [this gene product] [DoRothEA-A, ExTRI, GEREDB, HTRI, HTRIdb, NTNU.Curated, TRRUST, DoRothEA confidence A; PMID 20352046, 9709914]
- Ar (Androgen receptor) represses transcription of [this gene product] [ExTRI, NTNU.Curated; PMID 11518798]
- Atf2 (Cyclic AMP-dependent transcription factor ATF-2) induces transcription of [this gene product] [ExTRI, NTNU.Curated, RegNetwork, TRED, DoRothEA confidence D; PMID 11518798]
- Dlx3 (Homeobox protein DLX-3) induces transcription of [this gene product] [TRRUST, DoRothEA confidence D; PMID 22446105]
- Foxl2 (Forkhead box protein L2) induces transcription of [this gene product] [ExTRI, GEREDB, NTNU.Curated; PMID 16840539]
- Gata2 (Endothelial transcription factor GATA-2) induces transcription of [this gene product] [ExTRI, NTNU.Curated; PMID 21533184]
- Hesx1 (Homeobox expressed in ES cells 1) represses transcription of [this gene product] [ExTRI, NTNU.Curated; PMID 12063185]
- Lhx4 (LIM/homeobox protein Lhx4) induces transcription of [this gene product] [ExTRI, NTNU.Curated, TFe, DoRothEA confidence A; PMID 17667940]
- Nanog (Homeobox protein NANOG) represses transcription of [this gene product] [SIGNOR, TRRUST, DoRothEA confidence D; PMID 15983365]
- Ncor1 represses transcription of [this gene product] [ExTRI, NTNU.Curated; PMID 19196836]
- Nfatc4 (Nuclear factor of activated T-cells, cytoplasmic 4) induces transcription of [this gene product] [ExTRI, NTNU.Curated; PMID 21986493]
- Nr3c1 (Glucocorticoid receptor) induces transcription of [this gene product] [ExTRI, GEREDB, NTNU.Curated; PMID 18403486]
- Prop1 (Homeobox protein prophet of Pit-1) induces transcription of [this gene product] [ExTRI, GEREDB, NTNU.Curated; PMID 17032749]
- Tfap2c (Transcription factor AP-2 gamma) induces transcription of [this gene product] [ExTRI, NTNU.Curated; PMID 10648798]
- Transcription factors without a cited paper, each induces transcription of [this gene product]: Elk1 [KEGG-MEDICUS]; Ets1, Sp1 [TFactS]
- Binding partners, no direction known: [this gene product] [HINT, HPRD, NetPath; PMID 11222739, 12374801, 15662415, 20181794, 3398850]; Fshb [HINT, HPRD, IntAct, Lit-BM-17, NetPath, SPIKE; PMID 10563789, 11222739, 15662415, 22802634, 24692546, 36720854, 17145710]; Lhb [DIP, HINT, HPRD, SPIKE, Wang; PMID 7922031, 10373373, 31467278, 34552239, 8202136, 10563789, 11266609, 172504, 2536708, 2611225, 2708337, 9578495, 16189514]; Ptn [HPRD, SPIKE; PMID 16169070, 16713569]; Ptpn12 [HPRD, SPIKE; PMID 15231748]; Tshb [HINT, HPRD, NetPath; PMID 35940204, 35940205, 3839756, 5002675, 20181794, 3398850]

Target: Cga
Identifier: P01216
Protein name: Glycoprotein hormones alpha chain